Organism: Homo sapiens

Components:
1. XRCC6 (DNA repair protein Ku70, UniProt P12956)
2. XRCC5 (DNA repair protein Ku80, UniProt P13010)
3. LIG4 (DNA ligase 4, UniProt P49917)
4. WRN (Bifunctional 3'-5' exonuclease/ATP-dependent helicase WRN, UniProt Q14191)

hu.MAP: huMAP3_07707.1
Evidence: machine learning method evidence used in automatic assertion (ECO:0008004)

Complex: Predicted complex LIG4-WRN-XRCC5-XRCC6
Complex Portal accession: CPX-17534